Carbohydrate metabolism > sucrose metabolism > degradation > invertase activities > alkaline sucrose-specific invertase (CIN)
Zea mays, MapMan bin assignment (PLAZA 5.0)

Identifier: 3.1.4.1.3
Parent bin: Carbohydrate metabolism > sucrose metabolism > degradation > invertase activities

Genes assigned to this bin (8):
LOC103634581 LOC100191591 LOC103650144 LOC100382511 LOC100272522 LOC100281530 LOC103626555 LOC100383467
